polyvinyl alcohol degradation

Organism: Dianthus caryophyllus
Source: CarnationCyc enzyme list, placed on PMN pathways by enzyme name (computationally predicted pathway/genome database)

Reaction steps:
1. polyvinyl alcohol(n) + 2n oxidized c-type cytochrome => oxidized polyvinyl alcohol(n) + 2n reduced c-type cytochrome + 2n H+ (EC 1.1.2.6; RXN-11316)
   enzyme: polyvinyl alcohol dehydrogenase, encoded by DCA25170, DCA60030, DCA10370, DCA56962
2. oxidized polyvinyl alcohol(n) + H2O => oxidized polyvinyl alcohol(n) + acetate (RXN-11317)
   no enzyme is linked to this step in the database

Genes (4): DCA25170, DCA60030, DCA10370, DCA56962

Identifier: PWY-6464
Pathway class: Alcohol Degradation
Evidence in the reference record: computational

Summary (from the reference record of this pathway):
Summary from MetaCyc:

Polyvinyl alcohol (PVA) is a water-soluble synthetic polymer that is used in paper and textile mills and in copolymers as a biodegradable segment. PVA is the only xenobiotic carbon-chain polymer that is known to be biodegradable at high molecular weights [PMID 16804170]. The pathway for its degradation has been studied in several organisms, including Brevundimonas vesicularis [PMID 820265], Alcaligenes faecalis, Pseudomonas sp. strain VM15C [PMID 16347841, 10746768] and Sphingopyxis sp. 113P3 [PMID 15817792].

The major route of polyvinyl alcohol(n) degradation involves its importation into the periplasm, where it is oxidized by polyvinyl alcohol dehydrogenase (cytochrome) to oxidized polyvinyl alcohol(n), which is then hydrolyzed by oxidized polyvinylalcohol hydrolase, releasing acetate monomers. A PVA oxidase enzyme has also been reported n earlier works [PMID 16346065, 16346711]. However, it is not clear whether this enzyme actually exists.

PVA dehydrogenase enzymes have been purified from several organisms including Sphingopyxis sp. 113P3, and all appear to be quinohaemoprotein that contain pyrroloquinoline quinone. The enzymes show a somewhat broad substrate specificity with 1, 3-diols, although PVA is the most favorable substrate.

The genes encoding these enzymes have been cloned from several organisms [PMID 16804170, 8782398, 10746768, 15817792]. In addition, the gene encoding the native cytochrome c from Sphingopyxis sp. 113P3 has been cloned and expressed in Escherichia coli. The recombinant cytochrome c was fully reduced by PVA when coupled with a catalytic amount of the recombinant PVA dehydrogenase, suggesting that the cytochrome c is the physiological primary electron acceptor for the enzyme and that PVA dehydrogenation is linked with the respiratory chain in Sphingopyxis sp. 113P3 [PMID 18343342].

In Sphingopyxis sp. 113P3 the genes encoding oxidized polyvinylalcohol hydrolase (G-11879), polyvinyl alcohol dehydrogenase (cytochrome) (G-11878) and cytochrome c (cytC) are located in a single operon on a megaplasmid. The operon is constitutively expressed, although expression is enhanced by PVA [PMID 18214469].
